L-homocysteine biosynthesis in Sulfoacidibacillus thermotolerans

Class: Amino-acid biosynthesis. Proteins placed by automatic annotation (unreviewed entries).

Sub-pathway: L-homocysteine from S-adenosyl-L-homocysteine
Step 1 of 1: adenosylhomocysteinase (EC 3.13.2.1). Genes: ahcY (BM613_11195, A0A2U3D6S0)
  S-adenosyl-L-homocysteine + H2O = L-homocysteine + adenosine [RHEA:21708]
